Organism: Thiocystis violascens DSM 198, genome GCF_000227745.2 (Gammaproteobacteria); 6 of 6 orthologous groups of one pathway present.

- RnfA, Na+-translocating ferredoxin:NAD+ oxidoreductase RNF, RnfA subunit (COG4657; EC 7.2.1.2): THIVI_RS00375 (WP_014776670.1, 193 aa), THIVI_RS09350 (WP_014778347.1, 193 aa), THIVI_RS15445 (WP_014779475.1, 196 aa), THIVI_RS16455 (WP_041447061.1, 191 aa)
  2 reduced [2Fe-2S]-[ferredoxin] + Na(+)(in) + NAD(+) + H(+) = 2 oxidized [2Fe-2S]-[ferredoxin] + Na(+)(out) + NADH
- RnfB, Na+-translocating ferredoxin:NAD+ oxidoreductase RNF, RnfB subunit (COG2878; EC 7.2.1.2): THIVI_RS00370 (WP_014776669.1, 178 aa), THIVI_RS09355 (WP_014778348.1, 190 aa), THIVI_RS15415 (WP_014779469.1, 288 aa), THIVI_RS16460 (WP_014779670.1, 176 aa)
  2 reduced [2Fe-2S]-[ferredoxin] + Na(+)(in) + NAD(+) + H(+) = 2 oxidized [2Fe-2S]-[ferredoxin] + Na(+)(out) + NADH
- RnfC, Na+-translocating ferredoxin:NAD+ oxidoreductase  RNF, RnfC subunit (COG4656; EC 7.2.1.2): THIVI_RS00365 (WP_014776668.1, 483 aa), THIVI_RS09360 (WP_014778349.1, 531 aa), THIVI_RS15425 (WP_014779471.1, 468 aa), THIVI_RS16465 (WP_014779671.1, 506 aa)
  2 reduced [2Fe-2S]-[ferredoxin] + Na(+)(in) + NAD(+) + H(+) = 2 oxidized [2Fe-2S]-[ferredoxin] + Na(+)(out) + NADH
- RnfD, Na+-translocating ferredoxin:NAD+ oxidoreductase  RNF, RnfD subunit (COG4658; EC 7.2.1.2): THIVI_RS00360 (WP_014776667.1, 367 aa), THIVI_RS09365 (WP_014778351.1, 346 aa), THIVI_RS15430 (WP_014779472.1, 342 aa), THIVI_RS16470 (WP_014779672.1, 363 aa)
  2 reduced [2Fe-2S]-[ferredoxin] + Na(+)(in) + NAD(+) + H(+) = 2 oxidized [2Fe-2S]-[ferredoxin] + Na(+)(out) + NADH
- RnfE, Na+-translocating ferredoxin:NAD+ oxidoreductase  RNF, RnfE subunit (COG4660; EC 7.2.1.2): THIVI_RS00350 (WP_014776665.1, 223 aa), THIVI_RS09375 (WP_014778353.1, 259 aa), THIVI_RS15440 (WP_014779474.1, 220 aa), THIVI_RS16480 (WP_014779674.1, 233 aa)
  2 reduced [2Fe-2S]-[ferredoxin] + Na(+)(in) + NAD(+) + H(+) = 2 oxidized [2Fe-2S]-[ferredoxin] + Na(+)(out) + NADH
- RnfG, Na+-translocating ferredoxin:NAD+ oxidoreductase RNF, RnfG subunit (COG4659; EC 7.2.1.2): THIVI_RS00355 (WP_014776666.1, 203 aa), THIVI_RS09370 (WP_014778352.1, 217 aa), THIVI_RS15435 (WP_014779473.1, 230 aa), THIVI_RS16475 (WP_014779673.1, 220 aa)
  2 reduced [2Fe-2S]-[ferredoxin] + Na(+)(in) + NAD(+) + H(+) = 2 oxidized [2Fe-2S]-[ferredoxin] + Na(+)(out) + NADH

Pathway or system: Na+-translocating Fd:NADH oxidoreductase.
